A KEGG organism pathway
Organism: Osmia lignaria (orchard mason bee) (Eukaryotes > Animals > Insects > Hymenoptera)
Derived from the reference map by orthology, which does not show that the pathway is active here.

Genes:
* 117604169: DNA-directed RNA polymerase II subunit RPB2 [K03010; EC 2.7.7.6]
* 117609248: DNA-directed RNA polymerase II subunit RPB1 [K03006; EC 2.7.7.6]
* 117608599: DNA-directed RNA polymerase II subunit RPB3 [K03011]
* 117605473: DNA-directed RNA polymerase II subunit RPB11 [K03008]
* 117610725: DNA-directed RNA polymerase II subunit RPB7 isoform X1 [K03015]
* 117607451: DNA-directed RNA polymerase II subunit RPB9 [K03017]
* 117600709: DNA-directed RNA polymerase II subunit GRINL1A [K21987]
* 117608438: DNA-directed RNA polymerase III subunit RPC2 [K03021; EC 2.7.7.6]
* 117607404: DNA-directed RNA polymerase III subunit RPC1 [K03018; EC 2.7.7.6]
* 117606466: probable DNA-directed RNA polymerases I and III subunit RPAC2 [K03020]
* 117605666: DNA-directed RNA polymerases I and III subunit RPAC1 [K03027]
* 117611740: DNA-directed RNA polymerase III subunit RPC3 isoform X1 [K03023]
* 117607048: DNA-directed RNA polymerase III subunit RPC4 [K03026]
* 117604280: DNA-directed RNA polymerase III subunit RPC5 [K14721]
* 117602676: probable DNA-directed RNA polymerase III subunit RPC6 [K03025]
* 117600887: DNA-directed RNA polymerase III subunit RPC7-like [K03024]
* 117602504: DNA-directed RNA polymerase III subunit RPC8 [K03022]
* 117608077: DNA-directed RNA polymerase III subunit RPC9 [K25304]
* 117609879: DNA-directed RNA polymerase III subunit RPC10 [K03019]
* 117604097: DNA-directed RNA polymerase I subunit RPA2 [K03002; EC 2.7.7.6]
* 117611803: DNA-directed RNA polymerase I subunit RPA1 [K02999; EC 2.7.7.6]
* 117605039: DNA-directed RNA polymerase I subunit RPA12 isoform X1 [K03000]
* 117602533: DNA-directed RNA polymerase I subunit RPA43 [K03004]
* 117607265: uncharacterized protein LOC117607265 isoform X1 [K03005]
* 117609390: DNA-directed RNA polymerases I, II, and III subunit RPABC1 isoform X1 [K03013]
* 117609621: DNA-directed RNA polymerases I, II, and III subunit RPABC2 [K03014]
* 117602747: DNA-directed RNA polymerases I, II, and III subunit RPABC3 isoform X1 [K03016]
* 117608513: DNA-directed RNA polymerases I, II, and III subunit RPABC4 [K03009]
* 117600648: DNA-directed RNA polymerases I, II, and III subunit RPABC5 [K03007]

Name of this pathway: RNA polymerase - Osmia lignaria (orchard mason bee)
KEGG pathway olg03020
Class: Genetic Information Processing > Transcription
